# KLRG1
Organism: Macaca mulatta

Receptors in cell-cell communication lists:
- CDH1: listed by ConnectomeDB2025; inferred from the human pair; PMID 16461340, 19855082
- CDH2: listed by ConnectomeDB2025; inferred from the human pair; PMID 16461340, 19855082
- CDH4: listed by ConnectomeDB2025; inferred from the human pair; PMID 16461340